L-proline degradation into L-glutamate in Micromonospora arida

Class: Amino-acid degradation. Proteins placed by automatic annotation (unreviewed entries).

Sub-pathway: L-glutamate from L-proline
Step 1 of 2: proline dehydrogenase (EC 1.5.5.2). Genes: DLJ58_02615 (A0A3N9XLD3)
  L-proline + a quinone = (S)-1-pyrroline-5-carboxylate + a quinol + H(+) [RHEA:23784]
Step 2 of 2: L-glutamate gamma-semialdehyde dehydrogenase (EC 1.2.1.88). Genes: pruA (DLJ58_04815, A0A3N9XIV5)
  L-glutamate 5-semialdehyde + NAD(+) + H2O = L-glutamate + NADH + 2 H(+) [RHEA:30235]
